A KEGG organism pathway
Organism: Methylocella silvestris (Prokaryotes > Bacteria > Alphaproteobacteria > Methylocella)
Projected from a reference pathway through KEGG orthologs, so not all of it need apply to this organism.

[Reactions]
- 2-Chloroethanol => Chloroacetaldehyde. 2-Chloroethanol + 2 Ferricytochrome c <=> Chloroacetaldehyde + 2 Ferrocytochrome c + 2 H+ (R05285, EC 1.1.2.8). Catalysed by alcohol dehydrogenase (cytochrome c): Msil_2867, Msil_3733.
- Chloroacetic acid => Glycolate. Chloroacetic acid + H2O <=> Glycolate + Hydrochloric acid (R05287, EC 3.8.1.2, 3.8.1.3). Catalysed by 2-haloacid dehalogenase: Msil_3008; haloacetate dehalogenase: Msil_3226.
- 2-Chloroethanol => Chloroacetaldehyde. 2-Chloroethanol + 2 Ferricytochrome cL <=> Chloroacetaldehyde + 2 Ferrocytochrome cL + 2 H+ (R09128, EC 1.1.2.7). Catalysed by methanol dehydrogenase (cytochrome c) subunit 1: Msil_0471; methanol dehydrogenase (cytochrome c) subunit 2: Msil_0474.
- trans-3-Chloro-2-propene-1-ol => trans-3-Chloroallyl aldehyde. trans-3-Chloro-2-propene-1-ol + NAD+ <=> trans-3-Chloroallyl aldehyde + NADH + H+ (R05233, EC 1.1.1.1). Catalysed by alcohol dehydrogenase, propanol-preferring: Msil_2439, Msil_1821.
- cis-3-Chloro-2-propene-1-ol => cis-3-Chloroallyl aldehyde. cis-3-Chloro-2-propene-1-ol + NAD+ <=> cis-3-Chloroallyl aldehyde + NADH + H+ (R05234, EC 1.1.1.1). Catalysed by alcohol dehydrogenase, propanol-preferring: Msil_2439, Msil_1821.
- Acetylene => Ethylene. Acetylene + Reduced ferredoxin + 2 H+ + ATP + H2O <=> Ethylene + Oxidized ferredoxin + ADP + Orthophosphate (R05496, EC 1.18.6.1). Catalysed by nitrogenase molybdenum-iron protein alpha chain: Msil_3631; nitrogenase iron protein NifH: Msil_3632; nitrogenase molybdenum-iron protein beta chain: Msil_3630.

Name of this pathway: Chloroalkane and chloroalkene degradation - Methylocella silvestris
KEGG pathway msl00625
Class: Metabolism > Xenobiotics biodegradation and metabolism
